Organism: Acidobacterium capsulatum ATCC 51196, genome GCF_000022565.1 (Acidobacteriota); 23 of 26 orthologous groups of one pathway present.

- AlaS, Alanyl-tRNA synthetase (COG0013; EC 6.1.1.7): ACP_RS09385 (WP_015897073.1, 982 aa), ACP_RS11530 (WP_015897507.1, 422 aa)
  tRNA(Ala) + L-alanine + ATP = L-alanyl-tRNA(Ala) + AMP + diphosphate
- AsnS, Aspartyl/asparaginyl-tRNA synthetase (COG0017; EC 6.1.1.22): ACP_RS10495 (WP_015897301.1, 452 aa)
  tRNA(Asn) + L-asparagine + ATP = L-asparaginyl-tRNA(Asn) + AMP + diphosphate + H(+)
- ArgS, Arginyl-tRNA synthetase (COG0018; EC 6.1.1.19): ACP_RS13545 (WP_015897900.1, 689 aa)
  tRNA(Arg) + L-arginine + ATP = L-arginyl-tRNA(Arg) + AMP + diphosphate
- AspS, Aspartyl-tRNA synthetase (COG0173; EC 6.1.1.12): ACP_RS11180 (WP_015897436.1, 610 aa)
  tRNA(Asp) + L-aspartate + ATP = L-aspartyl-tRNA(Asp) + AMP + diphosphate
- CysS, Cysteinyl-tRNA synthetase (COG0215; EC 6.1.1.16): ACP_RS10570 (WP_015897317.1, 491 aa)
  tRNA(Cys) + L-cysteine + ATP = L-cysteinyl-tRNA(Cys) + AMP + diphosphate
- GatA, Asp-tRNAAsn/Glu-tRNAGln amidotransferase A subunit or related amidase (COG0154; EC 6.3.5.7): ACP_RS02625 (WP_041839222.1, 602 aa), ACP_RS08930 (WP_052294765.1, 481 aa), ACP_RS09230 (WP_041839449.1, 629 aa)
  L-glutamyl-tRNA(Gln) + L-glutamine + ATP + H2O = L-glutaminyl-tRNA(Gln) + L-glutamate + ADP + phosphate + H(+)
- GatB, Asp-tRNAAsn/Glu-tRNAGln amidotransferase B subunit (COG0064): ACP_RS13570 (WP_015897906.1, 491 aa)
- GatC, Asp-tRNAAsn/Glu-tRNAGln amidotransferase C subunit (COG0721): ACP_RS08935 (WP_015896980.1, 107 aa)
- GlyS, Glycyl-tRNA synthetase beta subunit (COG0751; EC 6.1.1.14): ACP_RS02855 (WP_015895776.1, 706 aa)
  tRNA(Gly) + glycine + ATP = glycyl-tRNA(Gly) + AMP + diphosphate
- GlyQ, Glycyl-tRNA synthetase alpha subunit (COG0752; EC 6.1.1.14): ACP_RS02860 (WP_015895777.1, 345 aa)
  tRNA(Gly) + glycine + ATP = glycyl-tRNA(Gly) + AMP + diphosphate
- HisS, Histidyl-tRNA synthetase (COG0124; EC 6.1.1.21): ACP_RS11190 (WP_015897438.1, 427 aa)
  tRNA(His) + L-histidine + ATP = L-histidyl-tRNA(His) + AMP + diphosphate + H(+)
- IleS, Isoleucyl-tRNA synthetase (COG0060; EC 6.1.1.5): ACP_RS02385 (WP_012680880.1, 943 aa)
  tRNA(Ile) + L-isoleucine + ATP = L-isoleucyl-tRNA(Ile) + AMP + diphosphate
- LeuS, Leucyl-tRNA synthetase (COG0495; EC 6.1.1.4): ACP_RS05335 (WP_041839307.1, 867 aa)
  tRNA(Leu) + L-leucine + ATP = L-leucyl-tRNA(Leu) + AMP + diphosphate
- LysU, Lysyl-tRNA synthetase (class II) (COG1190; EC 6.1.1.6): ACP_RS01375 (WP_012680679.1, 558 aa)
  tRNA(Lys) + L-lysine + ATP = L-lysyl-tRNA(Lys) + AMP + diphosphate
- MetG, Methionyl-tRNA synthetase (COG0143; EC 6.1.1.10): ACP_RS13540 (WP_015897899.1, 770 aa)
  tRNA(Met) + L-methionine + ATP = L-methionyl-tRNA(Met) + AMP + diphosphate
- PheS, Phenylalanyl-tRNA synthetase alpha subunit (COG0016; EC 6.1.1.20): ACP_RS08760 (WP_041839435.1, 369 aa)
  tRNA(Phe) + L-phenylalanine + ATP = L-phenylalanyl-tRNA(Phe) + AMP + diphosphate + H(+)
- PheT, Phenylalanyl-tRNA synthetase beta subunit (COG0072; EC 6.1.1.20): ACP_RS08770 (WP_015896950.1, 688 aa)
  tRNA(Phe) + L-phenylalanine + ATP = L-phenylalanyl-tRNA(Phe) + AMP + diphosphate + H(+)
- ProS, Prolyl-tRNA synthetase (COG0442; EC 6.1.1.15): ACP_RS13490 (WP_015897889.1, 585 aa)
  tRNA(Pro) + L-proline + ATP = L-prolyl-tRNA(Pro) + AMP + diphosphate
- SerS, Seryl-tRNA synthetase (COG0172; EC 6.1.1.11): ACP_RS14315 (WP_015898056.1, 444 aa)
  (1) tRNA(Ser) + L-serine + ATP = L-seryl-tRNA(Ser) + AMP + diphosphate + H(+). (2) tRNA(Sec) + L-serine + ATP = L-seryl-tRNA(Sec) + AMP + diphosphate + H(+)
- TrpS, Tryptophanyl-tRNA synthetase (COG0180; EC 6.1.1.2): ACP_RS17780 (WP_015897661.1, 530 aa)
  tRNA(Trp) + L-tryptophan + ATP = L-tryptophyl-tRNA(Trp) + AMP + diphosphate + H(+)
- TyrS, Tyrosyl-tRNA synthetase (COG0162; EC 6.1.1.1): ACP_RS11080 (WP_015897417.1, 415 aa)
  tRNA(Tyr) + L-tyrosine + ATP = L-tyrosyl-tRNA(Tyr) + AMP + diphosphate + H(+)
- ThrS, Threonyl-tRNA synthetase (COG0441; EC 6.1.1.3): ACP_RS10300 (WP_015897261.1, 681 aa)
  tRNA(Thr) + L-threonine + ATP = L-threonyl-tRNA(Thr) + AMP + diphosphate + H(+)
- ValS, Valyl-tRNA synthetase (COG0525; EC 6.1.1.9): ACP_RS12285 (WP_169305974.1, 940 aa)
  tRNA(Val) + L-valine + ATP = L-valyl-tRNA(Val) + AMP + diphosphate
Not found in this genome: GRS1 (COG0423), LysS (COG1384), SepRS (COG2024)

Pathway or system: Aminoacyl-tRNA synthetases.
